Pyridoxine 5'-phosphate biosynthesis in Campylobacter aviculae

Class: Cofactor biosynthesis. Proteins placed by automatic annotation (unreviewed entries).

Sub-pathway: pyridoxine 5'-phosphate from D-erythrose 4-phosphate
Step 3 of 5: phosphoserine transaminase (EC 2.6.1.52). Genes: serC (CQA76_02885, A0A4V6DWK6)
  4-(phosphooxy)-L-threonine + 2-oxoglutarate = (R)-3-hydroxy-2-oxo-4-phosphooxybutanoate + L-glutamate [RHEA:16573]
  O-phospho-L-serine + 2-oxoglutarate = 3-phosphooxypyruvate + L-glutamate [RHEA:14329]
Step 4 of 5: 4-hydroxythreonine-4-phosphate dehydrogenase (EC 1.1.1.262). Genes: pdxA (CQA76_02215, A0A4U7BL93)
  4-(phosphooxy)-L-threonine + NAD(+) = 3-amino-2-oxopropyl phosphate + CO2 + NADH [RHEA:32275]
Step 5 of 5: pyridoxine 5'-phosphate synthase (EC 2.6.99.2). Genes: pdxJ (CQA76_02210, A0A4V6DXP6)
  3-amino-2-oxopropyl phosphate + 1-deoxy-D-xylulose 5-phosphate = pyridoxine 5'-phosphate + phosphate + 2 H2O + H(+) [RHEA:15265]
